One subsystem of EMBL GEMs Marinobacter salinus Hb8, a genome-scale metabolic model of Marinobacter salinus Hb8: 49 reactions and 56 genes.
The model file names no subsystems; reactions are grouped by the subsystem or pathway that their identifiers have in BiGG, VMH, KEGG or MetaCyc, so a group may be only a fragment of its pathway.

1. 2 Phosphoglycolate transport inout via proton symport
   H+ [extracellular space] + 2-Phosphoglycolate [extracellular space] <-> 2-Phosphoglycolate [cytosol] + H+ [cytosol]

2. L aspartate reversible transport via proton symport
   L-Aspartate [extracellular space] + H+ [extracellular space] <-> L-Aspartate [cytosol] + H+ [cytosol]
   Genes: WP_070964901.1

3. Calcium efflux  via ABC system, EC 3.6.3, 3.6.3.8
   ATP [cytosol] + Calcium [cytosol] + H2O [cytosol] -> ADP [cytosol] + H+ [cytosol] + Phosphate [cytosol] + Calcium [extracellular space]
   Genes: WP_070972253.1

4. Cadminum transport out via antiport
   Cadmium [cytosol] + H+ [extracellular space] + Potassium [extracellular space] -> H+ [cytosol] + Potassium [cytosol] + Cadmium [extracellular space]
   Genes: WP_070973440.1

5. Cobalt (Co+2) transport via diffusion (extracellular to cytoplasm)
   Co2+ [cytosol] <-> Co2+ [extracellular space]
   Genes: WP_070972226.1

6. L cystine transport via ABC system
   ATP [cytosol] + H2O [cytosol] + L-Cystathionine [extracellular space] -> ADP [cytosol] + L-Cystathionine [cytosol] + H+ [cytosol] + Phosphate [cytosol]

7. Iron (II) transport via ABC system
   ATP [cytosol] + H2O [cytosol] + Fe2+ [extracellular space] -> ADP [cytosol] + Fe2+ [cytosol] + H+ [cytosol] + Phosphate [cytosol]
   Genes: WP_070965296.1

8. Iron  III  dicitrate transport via ABC system
   ATP [cytosol] + H2O [cytosol] + 2 Citrate [extracellular space] + Fe3+ [extracellular space] -> ADP [cytosol] + 2 Citrate [cytosol] + Fe3+ [cytosol] + H+ [cytosol] + Phosphate [cytosol]
   Genes: WP_070968647.1

9. D-fructose transport via PEP:Pyr PTS
   Phosphoenolpyruvate [cytosol] + D-Fructose [extracellular space] -> D-Fructose 1-phosphate [cytosol] + Pyruvate [cytosol]
   Genes: WP_070965414.1 or (WP_070965409.1 and WP_070965414.1 and WP_070970328.1)

10. L-glutamine transport via ABC system, EC 3.6.3.21
   ATP [cytosol] + H2O [cytosol] + L-Glutamine [extracellular space] -> ADP [cytosol] + L-Glutamine [cytosol] + H+ [cytosol] + Phosphate [cytosol]
   Genes: WP_070964394.1 and WP_070973477.1 and WP_070973588.1

11. L-glutamate transport via ABC system, EC 3.6.3.21
   ATP [cytosol] + H2O [cytosol] + L-Glutamate [extracellular space] -> ADP [cytosol] + L-Glutamate [cytosol] + H+ [cytosol] + Phosphate [cytosol]
   Genes: WP_070964391.1 and WP_070967538.1

12. L glutamate transport via proton symport  reversible
   L-Glutamate [extracellular space] + H+ [extracellular space] <-> L-Glutamate [cytosol] + H+ [cytosol]
   Genes: WP_070964901.1

13. Na+/glutamate symport
   L-Glutamate [extracellular space] + Sodium [extracellular space] -> L-Glutamate [cytosol] + Sodium [cytosol]
   Genes: WP_070964901.1

14. Glycine transport via ABC system
   ATP [cytosol] + H2O [cytosol] + Glycine [periplasm] -> ADP [cytosol] + Glycine [cytosol] + H+ [cytosol] + Phosphate [cytosol]
   Genes: WP_070966079.1 and WP_070966082.1 and WP_070966085.1 and WP_070973531.1

15. Glycine betaine transport via proton symport, reversible
   Glycine betaine [extracellular space] + H+ [extracellular space] <-> Glycine betaine [cytosol] + H+ [cytosol]
   Genes: WP_070968628.1

16. Hexadecanoate transport via proton symport
   H+ [periplasm] + Hexadecanoate (n-C16:0) [periplasm] -> H+ [cytosol] + Hexadecanoate (n-C16:0) [cytosol]
   Genes: WP_070966380.1

17. L isoleucine reversible transport via proton symport
   H+ [extracellular space] + L-Isoleucine [extracellular space] <-> H+ [cytosol] + L-Isoleucine [cytosol]
   Genes: WP_070967528.1 and WP_083329171.1

18. Potassium transport via uniport (facilitated diffusion)
   Potassium [extracellular space] -> Potassium [cytosol]
   Genes: WP_070970397.1

19. L leucine reversible transport via proton symport
   H+ [extracellular space] + L-Leucine [extracellular space] <-> H+ [cytosol] + L-Leucine [cytosol]
   Genes: WP_070967528.1 and WP_083329171.1

20. L lysine transport out via proton antiport reversible
   L-Lysine [cytosol] + H+ [extracellular space] -> H+ [cytosol] + L-Lysine [extracellular space]
   Genes: WP_070969223.1

21. D malate transport in via proton symport
   H+ [extracellular space] + D-Malate [extracellular space] -> H+ [cytosol] + D-Malate [cytosol]

22. Maltohexaose transport via ABC system
   ATP [cytosol] + H2O [cytosol] + Maltohexaose [extracellular space] -> ADP [cytosol] + H+ [cytosol] + Maltohexaose [cytosol] + Phosphate [cytosol]

23. D-mannose transport via PEP:Pyr PTS
   Phosphoenolpyruvate [cytosol] + D-Mannose [extracellular space] -> D-Mannose 6-phosphate [cytosol] + Pyruvate [cytosol]
   Genes: WP_070965409.1 and WP_070965414.1 and WP_070970328.1

24. L-methionine transport via ABC system
   ATP [cytosol] + H2O [cytosol] + L-Methionine [extracellular space] -> ADP [cytosol] + H+ [cytosol] + L-Methionine [cytosol] + Phosphate [cytosol]
   Genes: WP_070971555.1 and WP_070971558.1 and WP_070971561.1

25. Magnesium transport in/out via permease (no H+)
   Magnesium [extracellular space] -> Magnesium [cytosol]
   Genes: WP_070965406.1 or WP_070972226.1

26. NADH: quinone oxidoreductas, NQR-type
   4 H+ [cytosol] + Sodium [cytosol] + NADH [cytosol] + Ubiquinone-8 [cytosol] -> NAD+ [cytosol] + Ubiquinol-8 [cytosol] + 3 H+ [periplasm] + Sodium [periplasm]
   Genes: WP_070965925.1 and WP_070965926.1 and WP_070965929.1 and WP_070965932.1 and WP_070965935.1 and WP_070965937.1

27. Sodium proton antiporter (H:NA is 2)
   Sodium [cytosol] + 2 H+ [extracellular space] -> 2 H+ [cytosol] + Sodium [extracellular space]
   Genes: WP_070971874.1

28. Ammonia ireversible transport (periplasm)
   H+ [periplasm] + Ammonium [periplasm] -> H+ [cytosol] + Ammonium [cytosol]
   Genes: WP_070970778.1

29. Nickel transport via ABC system, EC 3.6.3.24
   ATP [cytosol] + H2O [cytosol] + Nickel [extracellular space] -> ADP [cytosol] + H+ [cytosol] + Nickel [cytosol] + Phosphate [cytosol]

30. Octadecanoate transport via proton symport
   H+ [periplasm] + Octadecanoate (n-C18:0) [periplasm] -> H+ [cytosol] + Octadecanoate (n-C18:0) [cytosol]
   Genes: WP_070966713.1

31. Octadecenoate transport via proton symport
   H+ [periplasm] + Octadecenoate (n-C18:1) [periplasm] -> H+ [cytosol] + Octadecenoate (n-C18:1) [cytosol]
   Genes: WP_070966713.1

32. PACt2r
   H+ [extracellular space] + Phenylacetic acid [extracellular space] <-> H+ [cytosol] + Phenylacetic acid [cytosol]

33. Phosphate transport via ABC system, EC 3.6.3.27
   ATP [cytosol] + H2O [cytosol] + Phosphate [extracellular space] -> ADP [cytosol] + H+ [cytosol] + 2 Phosphate [cytosol]
   Genes: WP_070972703.1

34. Phosphate transport in/out via three Na+ symporter
   3 Sodium [extracellular space] + Phosphate [extracellular space] -> 3 Sodium [cytosol] + Phosphate [cytosol]
   Genes: WP_070972638.1

35. Putrescine transport via ABC system, EC 3.6.3.31
   ATP [cytosol] + H2O [cytosol] + Putrescine [extracellular space] -> ADP [cytosol] + H+ [cytosol] + Phosphate [cytosol] + Putrescine [cytosol]
   Genes: (WP_070971161.1 and WP_070971164.1 and WP_070971167.1 and WP_070971170.1) or (WP_070971697.1 and WP_070971700.1 and WP_070971703.1 and WP_070971705.1)

36. Agmatine/putrescine antiporter (periplasm)
   Putrescine [cytosol] + Agmatine [periplasm] <-> Agmatine [cytosol] + Putrescine [periplasm]

37. Ferredoxin:NAD oxidoreductase ( 2 protons traslocation)
   3 H+ [cytosol] + NAD+ [cytosol] + Ferredoxin (reduced form 4:2) [cytosol] -> NADH [cytosol] + 2 H+ [extracellular space] + Ferredoxin (oxidized form 4:2) [cytosol]
   Genes: WP_070968275.1 and WP_070968278.1 and WP_070968282.1 and WP_070968284.1 and WP_070968287.1 and WP_070968290.1

38. Sulfate transport in via proton symport
   H+ [extracellular space] + Sulfate [extracellular space] -> H+ [cytosol] + Sulfate [cytosol]
   Genes: WP_070968845.1 or WP_070971364.1

39. Spermidine transport via ABC system, EC 3.6.3.31
   ATP [cytosol] + H2O [cytosol] + Spermidine [extracellular space] -> ADP [cytosol] + H+ [cytosol] + Phosphate [cytosol] + Spermidine [cytosol]
   Genes: (WP_070971161.1 and WP_070971164.1 and WP_070971167.1 and WP_070971170.1) or (WP_070971697.1 and WP_070971700.1 and WP_070971703.1 and WP_070971705.1)

40. Sulfur diffusion
   Sulfur [extracellular space] <-> Sulfur [cytosol]
   Genes: none (spontaneous)

41. Sulfate transport via ABC system, EC 3.6.3.25
   ATP [cytosol] + H2O [cytosol] + Sulfate [extracellular space] -> ADP [cytosol] + H+ [cytosol] + Phosphate [cytosol] + Sulfate [cytosol]
   Genes: WP_070971364.1

42. Tartrate/succinate antiporter
   Succinate [cytosol] + L-tartrate [extracellular space] <-> L-tartrate [cytosol] + Succinate [extracellular space]

43. Thymine transport inout via proton symport
   H+ [extracellular space] + Thymine [extracellular space] <-> H+ [cytosol] + Thymine [cytosol]

44. Trehalose transport via PEP:Pyr PTS, EC 2.7.1.69
   Phosphoenolpyruvate [cytosol] + Trehalose [extracellular space] -> Pyruvate [cytosol] + Alpha,alpha'-Trehalose 6-phosphate [cytosol]

45. Thiosulfate transport via ABC system, EC 3.6.3.25
   ATP [cytosol] + H2O [cytosol] + Thiosulfate [extracellular space] -> ADP [cytosol] + H+ [cytosol] + Phosphate [cytosol] + Thiosulfate [cytosol]
   Genes: WP_070971364.1

46. Uracil transport in via proton symport
   H+ [extracellular space] + Uracil [extracellular space] -> H+ [cytosol] + Uracil [cytosol]
   Genes: WP_070965801.1

47. Urate permease
   H+ [extracellular space] + Urate [extracellular space] <-> H+ [cytosol] + Urate [cytosol]

48. L valine reversible transport via proton symport
   H+ [extracellular space] + L-Valine [extracellular space] <-> H+ [cytosol] + L-Valine [cytosol]
   Genes: WP_070967528.1 and WP_083329171.1

49. Zinc transport out via antiport
   Zinc [cytosol] + H+ [extracellular space] + Potassium [extracellular space] -> H+ [cytosol] + Potassium [cytosol] + Zinc [extracellular space]
   Genes: WP_070973440.1

Genes: WP_070964901.1, WP_070972253.1, WP_070973440.1, WP_070972226.1, WP_070965296.1, WP_070968647.1, WP_070965414.1, WP_070965409.1, WP_070970328.1, WP_070964394.1, WP_070973477.1, WP_070973588.1, WP_070964391.1, WP_070967538.1, WP_070966079.1, WP_070966082.1, WP_070966085.1, WP_070973531.1, WP_070968628.1, WP_070966380.1, WP_070967528.1, WP_083329171.1, WP_070970397.1, WP_070969223.1, WP_070971555.1, WP_070971558.1, WP_070971561.1, WP_070965406.1, WP_070965925.1, WP_070965926.1, WP_070965929.1, WP_070965932.1, WP_070965935.1, WP_070965937.1, WP_070971874.1, WP_070970778.1, WP_070966713.1, WP_070972703.1, WP_070972638.1, WP_070971161.1, WP_070971164.1, WP_070971167.1, WP_070971170.1, WP_070971697.1, WP_070971700.1, WP_070971703.1, WP_070971705.1, WP_070968275.1, WP_070968278.1, WP_070968282.1, WP_070968284.1, WP_070968287.1, WP_070968290.1, WP_070968845.1, WP_070971364.1, WP_070965801.1

Subsystem: Transport